A KEGG organism pathway
Organism: Methanothrix soehngenii (Prokaryotes > Archaea > Methanobacteriota > Methanothrix)
The steps and any description are KEGG's general ones. This genome's genes are matched to them by orthology.

Reactions:
* 2-Carboxy-2,5-dihydro-5-oxofuran-2-acetate <=> 2-Oxo-2,3-dihydrofuran-5-acetate. 2-Carboxy-2,5-dihydro-5-oxofuran-2-acetate <=> 2-Oxo-2,3-dihydrofuran-5-acetate + CO2 (R03470, EC 4.1.1.44). Catalysed by 4-carboxymuconolactone decarboxylase: pcaC (MCON_2549).
* Acetoacetyl-CoA => Acetyl-CoA. 2 Acetyl-CoA <=> CoA + Acetoacetyl-CoA (R00238, EC 2.3.1.9). Catalysed by acetyl-CoA C-acetyltransferase: MCON_1082.

Name of this pathway: Benzoate degradation - Methanothrix soehngenii
KEGG pathway mcj00362
Class: Metabolism > Xenobiotics biodegradation and metabolism
